Pseudomonas zarinae SWRI108

Carbohydrate-active enzymes of this genome, by CAZy family (locus or protein name [GenBank protein]).
Taxonomy ID: 2745498
Lineage: cellular organisms; Bacteria; Pseudomonadati; Pseudomonadota; Gammaproteobacteria; Pseudomonadales; Pseudomonadaceae; Pseudomonas
Glycoside Hydrolases (GH) in 30 proteins; GlycosylTransferases (GT) in 35 proteins; Polysaccharide Lyases (PL) in 5 proteins; Carbohydrate Esterases (CE) in 3 proteins; Auxiliary Activitys (AA) in 1 proteins; Carbohydrate-Binding Modules (CBM) in 9 proteins

GH3 (2): HU749_008020 (BglX) [QXH96323.1]; HU749_010560 (NagZ) [QXH97559.1]
GH8 (1): HU749_004810 (BcsZ) [QXH95716.1]
GH13 (4): HU749_016185 [QXH92411.1]; HU749_011325 (TreS) [QXH96951.1]; HU749_011320 [QXH96950.1]; HU749_006110 (TreC) [QXH95955.1]
GH15 (1): HU749_020620 [QXH93243.1]
GH19 (1): HU749_007160 [QXH96157.1]
GH23 (5): HU749_010190 [QXH96735.1]; HU749_010495 [QXH96792.1]; HU749_028500 [QXH94698.1]; HU749_009585 [QXH96622.1]; HU749_023940 (MltF) [QXH93850.1]
GH23+CBM50+CBM50 (1): HU749_017670 [QXH92694.1]
GH32 (1): HU749_013415 [QXH97331.1]
GH68 (1): HU749_026375 [QXH94298.1]
GH73 (1): HU749_008865 (FlgJ) [QXH97544.1]
GH77 (1): HU749_016180 (MalQ) [QXH92410.1]
GH102 (1): HU749_027900 [QXH94585.1]
GH103 (2): HU749_026150 [QXH94255.1]; HU749_026185 (MltB) [QXH94261.1]
GH186 (2): HU749_002940 [QXH95374.1]; HU749_006260 [QXH95984.1]
GHnc (2): HU749_021325 (MltG) [QXH93370.1]; HU749_026180 [QXH94260.1]
GT2 (9): HU749_019900 [QXH93118.1]; HU749_003315 [QXH95444.1]; HU749_024145 (Alg8) [QXH97677.1]; HU749_019895 [QXH93117.1]; HU749_003525 [QXH95482.1]; HU749_002945 (MdoH) [QXH95375.1]; HU749_001740 (PgaC) [QXH95146.1]; HU749_004820 (BcsA) [QXH95718.1]; HU749_008920 [QXH96496.1]
GT2+GT2 (1): HU749_008880 [QXH96488.1]
GT4 (5): HU749_023555 [QXH93780.1]; HU749_003495 [QXH95476.1]; HU749_024825 [QXH94015.1]; HU749_009465 [QXH96599.1]; HU749_019885 [QXH93115.1]
GT5 (1): HU749_016170 (GlgA) [QXH92408.1]
GT9 (2): HU749_003485 (WaaF) [QXH95474.1]; HU749_003490 (WaaC) [QXH95475.1]
GT19 (1): HU749_006625 (LpxB) [QXH96056.1]
GT28 (1): HU749_024305 (MurG) [QXH93918.1]
GT30 (1): HU749_003590 (WaaA) [QXH95494.1]
GT35 (1): HU749_002820 [QXH95351.1]
GT44 (1): HU749_004175 [QXH95602.1]
GT51 (3): HU749_003090 [QXH95402.1]; HU749_025270 (MrcB) [QXH94097.1]; HU749_028195 (MtgA) [QXH94641.1]
GT104 (1): HU749_009675 (EarP) [QXH96640.1]
GT119 (2): HU749_024310 (FtsW) [QXH97680.1]; HU749_026190 (RodA) [QXH97699.1]
GT121 (2): HU749_003545 [QXH95486.1]; HU749_019890 [QXH93116.1]
GTnc (4): HU749_016575 [QXH92484.1]; HU749_003540 [QXH95485.1]; HU749_014675 [QXH92131.1]; HU749_009430 (PseG) [QXH96593.1]
PL5 (1): HU749_024175 [QXH97679.1]
PL7 (4): HU749_027810 [QXH94567.1]; HU749_027815 [QXH94568.1]; HU749_018765 [QXH92903.1]; HU749_027805 [QXH94566.1]
CE4 (1): HU749_022055 (PuuE) [QXH93507.1]
CE4+GH153 (1): HU749_001735 (PgaB) [QXH95145.1]
CE11 (1): HU749_024275 (LpxC) [QXH93912.1]
AA10+CBM73 (1): HU749_003150 (GbpA) [QXH95414.1]
CBM48+GH13 (3): HU749_011330 (GlgB) [QXH96952.1]; HU749_016195 (GlgX) [QXH92413.1]; HU749_016175 (TreZ) [QXH92409.1]
CBM50 (4): HU749_002425 (LysM) [QXH95276.1]; HU749_006710 [QXH96072.1]; HU749_001235 [QXH95055.1]; HU749_003740 [QXH97513.1]